A KEGG organism pathway
Organism: Stutzerimonas balearica (Prokaryotes > Bacteria > other Gammaproteobacteria > Stutzerimonas)
Projected from a reference pathway through KEGG orthologs, so not all of it need apply to this organism.

Reactions
  L-Glutamate => L-Glutamyl 5-phosphate. ATP + L-Glutamate <=> ADP + L-Glutamyl 5-phosphate (R00239, EC 2.7.2.11). Catalysed by glutamate 5-kinase: CL52_04075.
  L-Glutamyl 5-phosphate => L-Glutamate 5-semialdehyde. L-Glutamate 5-semialdehyde + Orthophosphate + NADP+ <=> L-Glutamyl 5-phosphate + NADPH + H+ (R03313, EC 1.2.1.41). Catalysed by glutamate-5-semialdehyde dehydrogenase: CL52_18220.

This pathway is Carbapenem biosynthesis - Stutzerimonas balearica.
KEGG pathway pbm00332
Class: Metabolism > Biosynthesis of other secondary metabolites
